# Tryptophan metabolism - Caproiciproducens sp. NJN-50
KEGG pathway capr00380
Organism: Caproiciproducens sp. NJN-50 (Prokaryotes > Bacteria > Clostridia > Caproiciproducens)
Derived from the reference map by orthology, which does not show that the pathway is active here.
Only part of this genome's gene assignments is listed here.
Class: Metabolism > Amino acid metabolism

Reactions
L-Formylkynurenine => L-Kynurenine. L-Formylkynurenine + H2O <=> Formate + L-Kynurenine (R01959, EC 3.5.1.9). Catalysed by arylformamidase: EQM14_12830.
Indole-3-acetaldehyde => Indole-3-acetate. Indole-3-acetaldehyde + NAD+ + H2O <=> Indole-3-acetate + NADH + H+ (R02678, EC 1.2.1.3). Catalysed by aldehyde dehydrogenase (NAD+): EQM14_03370, EQM14_09465.
Formylanthranilate => Anthranilate. Formylanthranilate + H2O <=> Formate + Anthranilate (R00988, EC 3.5.1.9). Catalysed by arylformamidase: EQM14_12830.
2-Oxoadipate => Glutaryl-CoA. 2-Oxoadipate + CoA + NAD+ <=> Glutaryl-CoA + CO2 + NADH + H+ (R01933, EC 1.2.1.-). Catalysed by dihydrolipoyl dehydrogenase: lpdA (EQM14_04875).
Acetoacetyl-CoA => Acetyl-CoA. 2 Acetyl-CoA <=> CoA + Acetoacetyl-CoA (R00238, EC 2.3.1.9). Catalysed by acetyl-CoA C-acetyltransferase: EQM14_03075, EQM14_06420, EQM14_12285.
5-Hydroxy-N-formylkynurenine => 5-Hydroxykynurenine. 5-Hydroxy-N-formylkynurenine + H2O <=> 5-Hydroxykynurenine + Formate (R04911, EC 3.5.1.9). Catalysed by arylformamidase: EQM14_12830.
5-Hydroxyindoleacetaldehyde => 5-Hydroxyindoleacetate. 5-Hydroxyindoleacetaldehyde + NAD+ + H2O <=> 5-Hydroxyindoleacetate + H+ + NADH (R04903, EC 1.2.1.3). Catalysed by aldehyde dehydrogenase (NAD+): EQM14_03370, EQM14_09465.
